# AA31G00448 targets

Organism: Aethionema arabicum
Source: PlantRegMap
Method: promoter motif matches that lie in conserved elements or pass the FunTFBS conservation filter

Targets with a functional binding site (FunTFBS) (112):
AA32G00741, AA44G00137, AA53G00390, AA40G00162, AA29G00188, AA127G00016, AA79G00015, AA29G00209, AA40G00431, AA30G00180, AA32G00740, AA43G00081, AA21G00080, AA32G01068, AA21G00217, AA159G00002, AA40G00422, AA62G00018, AA40G00432, AA44G00611, AA4G00269, AA37G00052, AA19G00419, AA40G00493, AA4G00115,
AA26G00734, AA191G00002, AA26G00296, AA31G00643, AA32G00246, AA21G00067, AA31G00305, AA40G00419, AA17G00121, AA31G00826, AA31G00534, AA23G00104, AA8G00234, AA57G00306, AA10G00072, AA28G00002, AA245G00010, AA27G00022, AA4G00261, AA29G00070, AA32G00401, AA61G00495, AA12G00169, AA32G01069, AA65G00105,
AA31G00236, AA44G00049, AA32G00247, AA53G01387, AA26G00491, AA23G00083, AA31G00201, AA26G00733, AA30G00255, AA31G00129, AA18G00188, AA90G00058, AA26G00607, AA31G00341, AA62G00015, AA242G00003, AA31G00691, AA18G00189, AA29G00067, AA55G00006, AA38G00030, AA39G00554, AA33G00271, AA2G00205, AA44G00418,
AA44G00334, AA65G00272, AA105G00024, AA31G00342, AA54G00045, AA108G00010, AA10G00187, AA21G00115, AA221G00010, AA127G00015, AA57G00045, AA31G00254, AA33G00125, AA32G00429, AA30G00187, AA2G00104, AA32G00221, AA26G00492, AA61G00307, AA39G00555, AA12G00144, AA17G00021, AA6G00133, AA44G00202, AA31G00642,
AA93G00113, AA31G00036, AA53G00887, AA96G00122, AA39G00226, AA4G00116, AA31G00128, AA8G00274, AA3G00028, AA15G00138, AA47G00021, AA53G00317

Targets with a motif in a conserved element (110):
AA102G00155, AA102G00217, AA102G00263, AA10G00383, AA115G00003, AA118G00061, AA11G00017, AA122G00002, AA123G00021, AA131G00066, AA139G00016, AA1538G00001, AA15G00027, AA15G00074, AA15G00075, AA15G00092, AA16G00022, AA18G00058, AA18G00119, AA19G00051, AA19G00052, AA19G00261, AA19G00356, AA1G00044, AA20G00092,
AA20G00093, AA21G00100, AA21G00301, AA224G00002, AA26G00139, AA26G00171, AA26G00337, AA26G00365, AA26G00434, AA26G00476, AA26G00502, AA26G00539, AA26G00621, AA26G00653, AA29G00197, AA29G00336, AA2G00004, AA30G00083, AA30G00183, AA30G00231, AA30G00276, AA31G00191, AA31G00259, AA31G00267, AA31G00328,
AA31G00793, AA31G00807, AA32G00119, AA32G00207, AA32G00798, AA32G00835, AA32G00887, AA336G00003, AA336G00006, AA35G00011, AA35G00053, AA35G00072, AA368G00003, AA36G00062, AA39G00032, AA39G00372, AA39G00550, AA3G00246, AA40G00084, AA40G00415, AA40G00535, AA44G00042, AA44G00056, AA44G00565, AA44G00676,
AA499G00003, AA4G00173, AA4G00209, AA50G00006, AA53G00007, AA53G00272, AA53G01154, AA53G01331, AA54G00065, AA54G00204, AA54G00243, AA57G00135, AA60G00088, AA60G00128, AA60G00226, AA60G00251, AA61G00334, AA61G00353, AA61G00467, AA61G00503, AA61G00561, AA65G00186, AA731G00001, AA79G00014, AA7G00013,
AA87G00144, AA87G00299, AA87G00300, AA87G00318, AA894G00001, AA8G00118, AA8G00119, AA93G00117, AA96G00071, AA96G00072
